EMBL GEMs Jeotgalibacillus campisalis SF 57: Vitamins and Cofactor Biosynthesis
Organism: Jeotgalibacillus campisalis SF 57
4 reactions and 2 genes.
The model file names no subsystems; reactions are grouped by the subsystem or pathway that their identifiers have in BiGG, VMH, KEGG or MetaCyc, so a group may be only a fragment of its pathway.

- 4-Amino-5-hydroxymethyl-2-methylpyrimidine + CTP -> 4-Amino-2-methyl-5-phosphomethylpyrimidine + CDP + H+ in the cytosol. Hydroxymethylpyrimidine kinase (CTP), encoded by WP_041053951.1.
- 4-Amino-5-hydroxymethyl-2-methylpyrimidine + UTP -> 4-Amino-2-methyl-5-phosphomethylpyrimidine + H+ + UDP in the cytosol. Hydroxymethylpyrimidine kinase (UTP), encoded by WP_041053951.1.
- 4-Amino-5-hydroxymethyl-2-methylpyrimidine + GTP -> 4-Amino-2-methyl-5-phosphomethylpyrimidine + GDP + H+ in the cytosol. Hydroxymethylpyrimidine kinase (GTP), encoded by WP_041053951.1.
- D-4'-Phosphopantothenate + CTP + L-Cysteine -> N-((R)-4-Phosphopantothenoyl)-L-cysteine + CDP + H+ + Phosphate in the cytosol. Phosphopantothenate-cysteine ligase (EC 6.3.2.5), encoded by WP_041057373.1.

Genes: WP_041053951.1, WP_041057373.1